Organism: Methylobacterium radiodurans. Proteins placed by automatic annotation (unreviewed entries).

Sub-pathway: (R)-lactate from methylglyoxal
Step 2 of 2: hydroxyacylglutathione hydrolase (EC 3.1.2.6). Genes: gloB (DK427_01920, A0A2U8VLV4)
  an S-(2-hydroxyacyl)glutathione + H2O = a 2-hydroxy carboxylate + glutathione + H(+) [RHEA:21864]

Pathway: methylglyoxal degradation (secondary metabolite metabolism) in Methylobacterium radiodurans.
